Pathway: Ascorbate and aldarate metabolism - Sphingobium xenophagum
KEGG pathway shyd00053
Organism: Sphingobium xenophagum (Prokaryotes > Bacteria > Alphaproteobacteria > Sphingobium)
The steps and any description are KEGG's general ones. This genome's genes are matched to them by orthology.
Class: Metabolism > Carbohydrate metabolism

UDP-GlcA/GalA biosynthesis, UDP-Glc => UDP-GlcA => UDP-GalA (module M00999, complete in this genome)
(1) UDP-glucose => UDP-glucuronate. UDP-glucose + H2O + 2 NAD+ <=> UDP-glucuronate + 2 NADH + 2 H+ (R00286, EC 1.1.1.22). Catalysed by UDPglucose 6-dehydrogenase: CJD35_05575.
(2) UDP-glucuronate <=> UDP-D-galacturonate (R01385, EC 5.1.3.6). Catalysed by UDP-glucuronate 4-epimerase: CJD35_08135.

Further reactions
L-Gulonate <=> L-Gulono-1,4-lactone. L-Gulono-1,4-lactone + H2O <=> L-Gulonate (R02933, EC 3.1.1.17). Catalysed by gluconolactonase: CJD35_15945.
D-Glucuronolactone <=> D-Glucarate. D-Glucuronolactone + NAD+ + 2 H2O <=> D-Glucarate + NADH + H+ (R02957, EC 1.2.1.3). Catalysed by aldehyde dehydrogenase (NAD+): CJD35_08030, CJD35_15955, CJD35_16570, CJD35_17570, CJD35_17595.
2,5-Dioxopentanoate <=> 2-Oxoglutarate. 2,5-Dioxopentanoate + NADP+ + H2O <=> 2-Oxoglutarate + NADPH + H+ (R00264, EC 1.2.1.26, 1.2.1.3). Catalysed by aldehyde dehydrogenase (NAD+): CJD35_08030, CJD35_15955, CJD35_16570, CJD35_17570, CJD35_17595; 2,5-dioxopentanoate dehydrogenase: CJD35_01690.

Modules complete in this genome
UDP-GlcA/GalA biosynthesis, UDP-Glc => UDP-GlcA => UDP-GalA (M00999)
